AMP biosynthesis via salvage pathway in Paraburkholderia eburnea

Class: Purine metabolism. Proteins placed by automatic annotation (unreviewed entries).

Sub-pathway: AMP from ADP
Step 1 of 1: adenylate kinase (EC 2.7.4.3). Genes: adk (B0G62_11418, A0A2S4M1C8)
  AMP + ATP = 2 ADP [RHEA:12973]

Sub-pathway: AMP from adenine
Step 1 of 1: adenine phosphoribosyltransferase (EC 2.4.2.7). Genes: apt (B0G62_101612, A0A2S4MNI6)
  AMP + diphosphate = 5-phospho-alpha-D-ribose 1-diphosphate + adenine [RHEA:16609]
